GAL
Organism: Homo sapiens
Evidence: text mining, prediction, high-throughput screens or automatic expansion of pathway diagrams; not curated as such by hand
Identifier: P22466
Protein name: Galanin peptides

Text-mined or predicted regulation:
TBP (TATA-box-binding protein) induces transcription of GAL [ExTRI; PMID 11485989, 17919657]
APEX1 (DNA repair nuclease/redox regulator APEX1) induces transcription of GAL [ExTRI; PMID 1588959]
AR (Androgen receptor) induces transcription of GAL [ExTRI; PMID 17979185]
FOS (Protein c-Fos) induces transcription of GAL [GEREDB, PAZAR, DoRothEA confidence D; PMID 9425013]
ISL1 (Insulin gene enhancer protein ISL-1) induces transcription of GAL [ExTRI; PMID 16026391]
NEUROD1 (Neurogenic differentiation factor 1) induces transcription of GAL [GEREDB; PMID 18721803]
NEUROD2 (Neurogenic differentiation factor 2) induces transcription of GAL [GEREDB; PMID 18721803]
NEUROD6 (Neurogenic differentiation factor 6) induces transcription of GAL [GEREDB; PMID 18721803]
NFIC (Nuclear factor 1 C-type) induces transcription of GAL [ExTRI; PMID 10066764]
NR2F1 (COUP transcription factor 1) induces transcription of GAL [ExTRI; PMID 10668629]
POU3F1 (POU domain, class 3, transcription factor 1) induces transcription of GAL [ExTRI; PMID 9742157]
POU4F1 (POU domain, class 4, transcription factor 1) induces transcription of GAL [ExTRI, GEREDB; PMID 19135033]
PTF1A (Pancreas transcription factor 1 subunit alpha) induces transcription of GAL [GEREDB; PMID 18721803]
SP1 (Transcription factor Sp1) induces transcription of GAL [ExTRI; PMID 24487089]
SSRP1 (FACT complex subunit SSRP1) induces transcription of GAL [ExTRI; PMID 2155159]
ZNF91 (Zinc finger protein 91) induces transcription of GAL [ExTRI; PMID 1915298]
Transcription factors without a cited paper, each regulates transcription of GAL: E2F1, EGR1, ETS1, MITF, TFAP2C [PAZAR, DoRothEA confidence D]